# Photosynthesis > photophosphorylation > linear electron flow > ferredoxin-NADP reductase (FNR) activity

Organism: Solanum tuberosum
Source: MapMan bin assignment (PLAZA 5.0)

Photosynthesis > photophosphorylation > linear electron flow > ferredoxin-NADP reductase (FNR) activity > ferredoxin-NADP oxidoreductase (1):
LOC102591399

Photosynthesis > photophosphorylation > linear electron flow > ferredoxin-NADP reductase (FNR) activity > FNR membrane-tethering (3):
- LOC102603666 (rhodanese-like domain-containing protein 4, chloroplastic)
- LOC102605419 (protein TIC 62, chloroplastic)
- LOC102604510 (rhodanese-like domain-containing protein 4, chloroplastic)

Photosynthesis > photophosphorylation > linear electron flow > ferredoxin-NADP reductase (FNR) activity > FNR-regulatory protein (LIR1) (1):
- LOC102582347 (light-regulated protein)

Identifier: 1.1.5.2
Parent bin: Photosynthesis > photophosphorylation > linear electron flow
Child terms with annotated genes: Photosynthesis > photophosphorylation > linear electron flow > ferredoxin-NADP reductase (FNR) activity > ferredoxin-NADP oxidoreductase (1); Photosynthesis > photophosphorylation > linear electron flow > ferredoxin-NADP reductase (FNR) activity > FNR membrane-tethering (3); Photosynthesis > photophosphorylation > linear electron flow > ferredoxin-NADP reductase (FNR) activity > FNR-regulatory protein (LIR1) (1)
